# Pentose and glucuronate interconversions - Planctopirus limnophila
KEGG pathway plm00040
Organism: Planctopirus limnophila (Prokaryotes > Bacteria > Planctomycetota > Planctopirus)
The steps and any description are KEGG's general ones. This genome's genes are matched to them by orthology.
Class: Metabolism > Carbohydrate metabolism

[Reactions]
- UDP-glucose <=> UDP-glucuronate. UDP-glucose + H2O + 2 NAD+ <=> UDP-glucuronate + 2 NADH + 2 H+ (R00286, EC 1.1.1.22). Catalysed by UDPglucose 6-dehydrogenase: Plim_3736.
- D-Xylulose <=> D-Xylulose 5-phosphate. ATP + D-Xylulose <=> ADP + D-Xylulose 5-phosphate (R01639, EC 2.7.1.17). Catalysed by xylulokinase: Plim_0722.
- D-Glucuronate <=> D-Fructuronate (R01482, EC 5.3.1.12). Catalysed by glucuronate isomerase: Plim_2160.
- D-Galacturonate <=> D-Tagaturonate (R01983, EC 5.3.1.12). Catalysed by glucuronate isomerase: Plim_2160.
- L-Xylulose <=> L-Xylulose 1-phosphate. ATP + L-Xylulose <=> ADP + L-Xylulose 1-phosphate (R01902, EC 2.7.1.5). Catalysed by rhamnulokinase: Plim_3420.
- D-Xylonate <=> 2-Dehydro-3-deoxy-D-xylonate. D-Xylonate <=> 2-Dehydro-3-deoxy-D-xylonate + H2O (R02429, EC 4.2.1.82). Catalysed by xylonate dehydratase: Plim_3771.
- 2-Dehydro-3-deoxy-D-xylonate => 2,5-Dioxopentanoate. 2-Dehydro-3-deoxy-D-xylonate <=> 2,5-Dioxopentanoate + H2O (R09186, EC 4.2.1.141). Catalysed by 2-dehydro-3-deoxy-D-arabinonate dehydratase: Plim_2320.
- 2,5-Dioxopentanoate => 2-Oxoglutarate. 2,5-Dioxopentanoate + NADP+ + H2O <=> 2-Oxoglutarate + NADPH + H+ (R00264, EC 1.2.1.26). Catalysed by 2,5-dioxopentanoate dehydrogenase: Plim_1474.
- D-Xylose <=> D-Xylulose (R01432, EC 5.3.1.5). Catalysed by xylose isomerase: Plim_1287.
- 2-Dehydro-3-deoxy-D-gluconate <=> (4S)-4,6-Dihydroxy-2,5-dioxohexanoate. 2-Dehydro-3-deoxy-D-gluconate + NAD+ <=> (4S)-4,6-Dihydroxy-2,5-dioxohexanoate + NADH + H+ (R01542, EC 1.1.1.127). Catalysed by 2-dehydro-3-deoxy-D-gluconate 5-dehydrogenase: Plim_2217.
- D-Tagaturonate <=> D-Fructuronate (R11624, EC 5.1.2.7). Catalysed by tagaturonate epimerase: Plim_1355.
- D-Ribulose 5-phosphate <=> D-Xylulose 5-phosphate (R01529, EC 5.1.3.1). Catalysed by ribulose-phosphate 3-epimerase: Plim_0648.
- D-Ribulose 1-phosphate <=> Glycerone phosphate + Glycolaldehyde (R12696, EC 4.1.2.17). Catalysed by L-fuculose-phosphate aldolase: Plim_1747.
